# Biosynthesis of unsaturated fatty acids - Pseudorhodoplanes sinuspersici
KEGG pathway psin01040
Organism: Pseudorhodoplanes sinuspersici (Prokaryotes > Bacteria > Alphaproteobacteria > Pseudorhodoplanes)
Genes are placed on KEGG's reference pathway by orthology. The organism may not use every step.
Class: Metabolism > Lipid metabolism

[Reactions]
Palmitoyl-CoA => Hexadecanoic acid. Palmitoyl-CoA + H2O <=> CoA + Hexadecanoic acid (R01274, EC 3.1.2.2, 3.1.2.20, 3.1.2.-). Catalysed by acyl-CoA thioesterase I: CAK95_05805, CAK95_07505; acyl-CoA thioesterase II: CAK95_08540; acyl-CoA thioesterase: CAK95_14065.
